Propanoate metabolism - Acromyrmex echinatior (Panamanian leafcutter ant)
KEGG pathway aec00640
Organism: Acromyrmex echinatior (Panamanian leafcutter ant) (Eukaryotes > Animals > Insects > Hymenoptera)
The steps and any description are KEGG's general ones. This genome's genes are matched to them by orthology.
Class: Metabolism > Carbohydrate metabolism

## Malonate semialdehyde pathway, propanoyl-CoA => acetyl-CoA (module M00013, complete in this genome)
1. Propanoyl-CoA <=> Propenoyl-CoA. Electron-transferring flavoprotein + Propanoyl-CoA <=> Reduced electron-transferring flavoprotein + Propenoyl-CoA (R04432, EC 1.3.8.1). Catalysed by butyryl-CoA dehydrogenase: Arc42 (105153957). Alternatively: Propanoyl-CoA + Oxygen <=> Propenoyl-CoA + Hydrogen peroxide (R12356, EC 1.3.3.6). Catalysed by acyl-CoA oxidase: 105143907, 105145346.
2. Propenoyl-CoA <=> 3-Hydroxypropionyl-CoA. 3-Hydroxypropionyl-CoA <=> Propenoyl-CoA + H2O (R03045, EC 4.2.1.17, 4.2.1.-). Catalysed by enoyl-CoA hydratase: Echs1 (105149968); enoyl-CoA hydratase / long-chain 3-hydroxyacyl-CoA dehydrogenase: Mtpalpha (105152057); multifunctional beta-oxidation protein: 105154611.
3. 3-Hydroxypropionyl-CoA => 3-Hydroxypropanoate. 3-Hydroxypropanoate + CoA <=> 3-Hydroxypropionyl-CoA + H2O (R03158, EC 3.1.2.4). Catalysed by 3-hydroxyisobutyryl-CoA hydrolase: 105143970, 105143942, 105143943.
4. 3-Hydroxypropanoate <=> 3-Oxopropanoate. 3-Hydroxypropanoate + NAD+ <=> 3-Oxopropanoate + NADH + H+ (R01608, EC 1.1.1.59). Catalysed by 3-hydroxyisobutyrate/3-hydroxypropionate dehydrogenase: 105148657.
5. 3-Oxopropanoate => Acetyl-CoA. 3-Oxopropanoate + CoA + NAD+ <=> Acetyl-CoA + CO2 + NADH + H+ (R00705, EC 1.2.1.18, 1.2.1.27). Catalysed by malonate-semialdehyde dehydrogenase (acetylating) / methylmalonate-semialdehyde dehydrogenase: 105148927. Alternatively: 3-Oxopropanoate + CoA + NADP+ <=> Acetyl-CoA + CO2 + NADPH + H+ (R00706, EC 1.2.1.18). Catalysed by malonate-semialdehyde dehydrogenase (acetylating) / methylmalonate-semialdehyde dehydrogenase: 105148927.

## Further reactions
  Propanoyl-CoA <=> Propionyladenylate. Propionyladenylate + CoA <=> AMP + Propanoyl-CoA (R00926, EC 6.2.1.1, 6.2.1.17). Catalysed by acetyl-CoA synthetase: AcCoAS (105153789); propionyl-CoA synthetase: 105154531.
  Propionyladenylate <=> Propanoate. ATP + Propanoate <=> Diphosphate + Propionyladenylate (R01354, EC 6.2.1.1, 6.2.1.17). Catalysed by acetyl-CoA synthetase: AcCoAS; propionyl-CoA synthetase: 105154531.
  Thiamin diphosphate + 2-Oxobutanoate => 2-(alpha-Hydroxypropyl)thiamine diphosphate. 2-Oxobutanoate + Thiamin diphosphate <=> 2-(alpha-Hydroxypropyl)thiamine diphosphate + CO2 (R10996, EC 1.2.4.4). Catalysed by 2-oxoisovalerate dehydrogenase E1 component subunit alpha: BckdhA (105145500); 2-oxoisovalerate dehydrogenase E1 component subunit beta: BckdhB (105143319).
  2-(alpha-Hydroxypropyl)thiamine diphosphate + Enzyme N6-(lipoyl)lysine <=> Enzyme N6-(S-propyldihydrolipoyl)lysine + Thiamin diphosphate (R10997, EC 1.2.4.4). Catalysed by 2-oxoisovalerate dehydrogenase E1 component subunit alpha: BckdhA; 2-oxoisovalerate dehydrogenase E1 component subunit beta: BckdhB.
  Enzyme N6-(S-propyldihydrolipoyl)lysine => Enzyme N6-(dihydrolipoyl)lysine + Propanoyl-CoA. Propanoyl-CoA + Enzyme N6-(dihydrolipoyl)lysine <=> CoA + Enzyme N6-(S-propyldihydrolipoyl)lysine (R10998, EC 2.3.1.168). Catalysed by 2-oxoisovalerate dehydrogenase E2 component (dihydrolipoyl transacylase): Dbct (105144596).
  Enzyme N6-(dihydrolipoyl)lysine => Enzyme N6-(lipoyl)lysine. Enzyme N6-(dihydrolipoyl)lysine + NAD+ <=> Enzyme N6-(lipoyl)lysine + NADH + H+ (R07618, EC 1.8.1.4). Catalysed by dihydrolipoyl dehydrogenase: 105146605.
  beta-Alanine <=> 3-Oxopropanoate. beta-Alanine + 2-Oxoglutarate <=> 3-Oxopropanoate + L-Glutamate (R00908, EC 2.6.1.19). Catalysed by 4-aminobutyrate aminotransferase / (S)-3-amino-2-methylpropionate transaminase: Gabat (105144272).
  Acetyl-CoA => Malonyl-CoA. ATP + Acetyl-CoA + HCO3- <=> ADP + Orthophosphate + Malonyl-CoA (R00742, EC 6.4.1.2). Catalysed by acetyl-CoA carboxylase / biotin carboxylase 1: ACC (105149727).
  Malonyl-CoA => Acetyl-CoA. Malonyl-CoA <=> Acetyl-CoA + CO2 (R00233, EC 4.1.1.9). Catalysed by malonyl-CoA decarboxylase: 105144399.
  (S)-Methylmalonate semialdehyde => Propanoyl-CoA. (S)-Methylmalonate semialdehyde + CoA + NAD+ <=> Propanoyl-CoA + CO2 + NADH + H+ (R00935, EC 1.2.1.27). Catalysed by malonate-semialdehyde dehydrogenase (acetylating) / methylmalonate-semialdehyde dehydrogenase: 105148927.
  Succinate <=> Succinyl-CoA. GTP + Succinate + CoA <=> GDP + Orthophosphate + Succinyl-CoA (R00432, EC 6.2.1.4). Catalysed by succinyl-CoA synthetase alpha subunit: Scsalpha1 (105146393); succinyl-CoA synthetase beta subunit: 105147513, ScsbetaA (105148977), 105148979.
  2-Hydroxybutanoic acid <=> 2-Oxobutanoate. 2-Hydroxybutanoic acid + NAD+ <=> 2-Oxobutanoate + NADH + H+ (R01000, EC 1.1.1.27). Catalysed by L-lactate dehydrogenase: 105152911, 105152919, 105152920.

## Compounds on the reference map, across all species
Acetyl-CoA; Succinate; Thiamin diphosphate; Malonyl-CoA; Succinyl-CoA; beta-Alanine; Propanoyl-CoA; 2-Oxobutanoate; Glycerone phosphate; Propanoate; (S)-Lactate; 3-Oxopropanoate; (S)-Lactaldehyde; Propanal; Acrylic acid; Methylglyoxal; Propane-1,2-diol; (S)-Methylmalonyl-CoA; Propynoate; Lactoyl-CoA; Propenoyl-CoA; 3-Hydroxypropanoate; (R)-Methylmalonyl-CoA; Methylmalonate; 2-Methylcitrate; beta-Alanyl-CoA; Propanoyl phosphate; (Z)-But-2-ene-1,2,3-tricarboxylate; (2S,3R)-3-Hydroxybutane-1,2,3-tricarboxylate; Hydroxyacetone; 3-Hydroxypropionyl-CoA; Propane-1-ol; Propionyladenylate; 2-Hydroxybutanoic acid; 3-Oxopropionyl-CoA; (S)-Methylmalonate semialdehyde; Enzyme N6-(lipoyl)lysine; Enzyme N6-(dihydrolipoyl)lysine; 2-(alpha-Hydroxypropyl)thiamine diphosphate; Enzyme N6-(S-propyldihydrolipoyl)lysine; 2-Methyl-trans-aconitate

## Modules complete in this genome
  Malonate semialdehyde pathway, propanoyl-CoA => acetyl-CoA (M00013)

## Related pathways
  Glycolysis / Gluconeogenesis; Citrate cycle (TCA cycle); Glycine, serine and threonine metabolism; Cysteine and methionine metabolism; Valine, leucine and isoleucine degradation; beta-Alanine metabolism; Pyruvate metabolism; Pantothenate and CoA biosynthesis
